Sphingolipid metabolism in Wansuia hejianensis
Subsystem of 2763667.3 (emmamglass/ProbioticsAndWomensHealth), a genome-scale metabolic model of Wansuia hejianensis. It holds 5 reactions and 10 genes.
The model file names no subsystems; reactions are grouped by the subsystem or pathway that their identifiers have in BiGG, VMH, KEGG or MetaCyc, so a group may be only a fragment of its pathway.
Gene identifiers with a prefix, such as tth:TT_P0220, appear to be sequence matches in KEGG and can belong to other species.

1. R06099 (rxn15402_c), EC 3.2.1.23
   LacCer + H2O ⇌ alpha-D-Galactose + Glucocerebroside  (cytosol)
   Genes: tth:TT_P0220 or lrs:PX52LOC_03356

2. N-Acylsphingosine amidohydrolase (rxn15216_c), EC 3.5.1.23
   Ceramide + H2O ⇌ Sphingoid + Fatty acid  (cytosol)
   Genes: roo:G5S37_07700 or gms:SOIL9_06910

3. Sulfatide sulfohydrolase (rxn06798_c), EC 3.1.6.1, 3.1.6.8
   Sulfatide + H2O ⇌ Sulfate + H+ + Cerebroside  (cytosol)
   Genes: vir:X953_15095

4. Acylneuraminyl hydrolase (rxn15443_c), EC 3.2.1.18
   Cerebroside + 5-acetamido-3,5-dideoxy-D-glycero-beta-D-galacto-non-2-ulopyranosonate ⇌ GM4 + H2O  (cytosol)
   Genes: abao:BEQ56_05740 or aalg:AREALGSMS7_01145 or yti:FNA67_08975 or gmr:GmarT_15620

5. Digalactosylceramide galactohydrolase (rxn33707_c), EC 3.2.1.22
   Digalactosylceramide + H2O ⇌ beta D-Galactose + Cerebroside  (cytosol)
   Genes: sco:SCO0274